A KEGG organism pathway
Organism: Streptomonospora litoralis (Prokaryotes > Bacteria > Actinomycetota > Streptomonospora)
Projected from a reference pathway through KEGG orthologs, so not all of it need apply to this organism.

[Reaction sequence 1]
Step 1: L-Glutamate => N-Acetyl-L-glutamate. Acetyl-CoA + L-Glutamate <=> CoA + N-Acetyl-L-glutamate (R00259, EC 2.3.1.1). Catalysed by amino-acid N-acetyltransferase: argA (EKD16_21565); glutamate N-acetyltransferase / amino-acid N-acetyltransferase: argJ (EKD16_16575); N-acetylglutamate synthase: mshD3 (EKD16_07495), mshD4 (EKD16_17510).
Step 2: N-Acetyl-L-glutamate => N-Acetyl-L-glutamate 5-phosphate. ATP + N-Acetyl-L-glutamate <=> ADP + N-Acetyl-L-glutamate 5-phosphate (R02649, EC 2.7.2.8). Catalysed by acetylglutamate kinase: argB (EKD16_16570).
Step 3: N-Acetyl-L-glutamate 5-phosphate => N-Acetyl-L-glutamate 5-semialdehyde. N-Acetyl-L-glutamate 5-semialdehyde + Orthophosphate + NADP+ <=> N-Acetyl-L-glutamate 5-phosphate + NADPH + H+ (R03443, EC 1.2.1.38). Catalysed by N-acetyl-gamma-glutamyl-phosphate reductase: argC (EKD16_16580).
Step 4: N-Acetyl-L-glutamate 5-semialdehyde => N-Acetylornithine. N-Acetylornithine + 2-Oxoglutarate <=> N-Acetyl-L-glutamate 5-semialdehyde + L-Glutamate (R02283, EC 2.6.1.11). Catalysed by acetylornithine/N-succinyldiaminopimelate aminotransferase: argD1 (EKD16_16565).
Step 5: N-Acetylornithine <=> L-Ornithine. N-Acetylornithine + L-Glutamate <=> L-Ornithine + N-Acetyl-L-glutamate (R02282, EC 2.3.1.35). Catalysed by glutamate N-acetyltransferase / amino-acid N-acetyltransferase: argJ.

[Reaction sequence 2]
Step 1: Carbamoyl phosphate + L-Ornithine => L-Citrulline. Carbamoyl phosphate + L-Ornithine <=> Orthophosphate + L-Citrulline (R01398, EC 2.1.3.3). Catalysed by ornithine carbamoyltransferase: argF (EKD16_16560).
Step 2: L-Citrulline + L-Aspartate => N-(L-Arginino)succinate. ATP + L-Citrulline + L-Aspartate <=> AMP + Diphosphate + N-(L-Arginino)succinate (R01954, EC 6.3.4.5). Catalysed by argininosuccinate synthase: argG (EKD16_16550).
Step 3: N-(L-Arginino)succinate => L-Arginine + Fumarate. N-(L-Arginino)succinate <=> Fumarate + L-Arginine (R01086, EC 4.3.2.1). Catalysed by argininosuccinate lyase: argH (EKD16_16545).

[Reaction sequence 3 (genes listed for only part of it)]
Step 1: Ammonia => L-Glutamine. ATP + L-Glutamate + Ammonia <=> ADP + Orthophosphate + L-Glutamine (R00253, EC 6.3.1.2). Catalysed by glutamine synthetase: glnA1 (EKD16_09790), glnA2 (EKD16_09835).
Step 2: L-Glutamine => Carbamoyl phosphate. 2 ATP + L-Glutamine + HCO3- + H2O <=> 2 ADP + Orthophosphate + L-Glutamate + Carbamoyl phosphate (R00575, EC 6.3.5.5). Catalysed by carbamoyl-phosphate synthase large subunit: carB (EKD16_10235); carbamoyl-phosphate synthase small subunit: carA2 (EKD16_10230).
Step 3: Carbamoyl phosphate => L-Citrulline. Reaction R01398 (argF), as in step 1 of reaction sequence 2.
Step 4: L-Citrulline => N-(L-Arginino)succinate. Reaction R01954 (argG), as in step 2 of reaction sequence 2.
Step 5: N-(L-Arginino)succinate => L-Arginine. Reaction R01086 (argH), as in step 3 of reaction sequence 2.
Step 6: L-Arginine => CO2 + Ammonia. Reaction R13308. No gene is listed for this step.

[Further reactions]
- L-Arginine => L-Ornithine + Urea. L-Arginine + H2O <=> L-Ornithine + Urea (R00551, EC 3.5.3.1). Catalysed by arginase: arg (EKD16_12385).
- L-Glutamate <=> Ammonia. L-Glutamate + NAD+ + H2O <=> 2-Oxoglutarate + Ammonia + NADH + H+ (R00243, EC 1.4.1.2). Catalysed by glutamate dehydrogenase: gdhB1 (EKD16_04815).
- Ammonia <=> Carbamoyl phosphate. ATP + Ammonia + HCO3- <=> ADP + Carbamoyl phosphate + H2O (R00150, EC 2.7.2.2). Catalysed by carbamate kinase: arcC1 (EKD16_19165).
- L-Glutamate <=> Ammonia. L-Glutamate + NADP+ + H2O <=> 2-Oxoglutarate + Ammonia + NADPH + H+ (R00248, EC 1.4.1.4). Catalysed by glutamate dehydrogenase (NADP+): gdhA (EKD16_23445).
- L-Arginine <=> L-Citrulline. L-Arginine + H2O <=> L-Citrulline + Ammonia (R00552, EC 3.5.3.6). Catalysed by arginine deiminase: arcA (EKD16_15220).
- L-Glutamine => Ammonia. L-Glutamine + H2O <=> L-Glutamate + Ammonia (R00256, EC 3.5.1.2, 6.3.5.5). Catalysed by carbamoyl-phosphate synthase large subunit: carB; carbamoyl-phosphate synthase small subunit: carA2; phosphoribosylformylglycinamidine synthase subunit PurQ / glutaminase: purQ (EKD16_01180).
- 2-Oxoglutarate => L-Glutamate. L-Aspartate + 2-Oxoglutarate <=> Oxaloacetate + L-Glutamate (R00355, EC 2.6.1.1). Catalysed by aspartate aminotransferase: EKD16_07000, EKD16_21115.

The pathway described above: Arginine biosynthesis - Streptomonospora litoralis
KEGG pathway strr00220
Class: Metabolism > Amino acid metabolism

[Modules complete in this genome]
- Ornithine biosynthesis, glutamate => ornithine (M00028)
- Arginine biosynthesis, ornithine => arginine (M00844)
